Organism: Spirodela polyrhiza
Source: MapMan bin assignment (PLAZA 5.0)

Genes assigned to this bin (1):
- Spipo6G0052400

MapMan bin: Amino acid metabolism > degradation > branched-chain amino acid > leucine > hydroxymethylglutaryl-CoA lyase
Identifier: 4.2.7.5.2
Parent bin: Amino acid metabolism > degradation > branched-chain amino acid > leucine
